A KEGG organism pathway
Organism: Pseudomonas bambusae (Prokaryotes > Bacteria > other Gammaproteobacteria > Pseudomonas)
The steps and any description are KEGG's general ones. This genome's genes are matched to them by orthology.
Only part of this genome's gene assignments is listed here.

Genes:
* mraY (AAEO81_06230): phospho-N-acetylmuramoyl-pentapeptide-transferase [K01000; EC 2.7.8.13]
* alr (AAEO81_00045): alanine racemase [K01775; EC 5.1.1.1]
* ddlA (AAEO81_24480): D-alanine--D-alanine ligase [K01921; EC 6.3.2.4]
* murF (AAEO81_06225): UDP-N-acetylmuramoyl-tripeptide--D-alanyl-D-alanine ligase [K01929; EC 6.3.2.10]
* murG (AAEO81_06245): UDP-N-acetylglucosamine--N-acetylmuramyl-(pentapeptide) pyrophosphoryl-undecaprenol N-acetylglucosamine transferase [K02563; EC 2.4.1.227]

The pathway described above: Vancomycin resistance - Pseudomonas bambusae
KEGG pathway pbab01502
Class: Human Diseases > Drug resistance: antimicrobial

Vancomycin (VCM) is a glycopeptide antibiotic agent that inhibits the synthesis of peptidolgycan in the production of bacterial cell walls. It is active in most Gram-positive bacteria and acts by binding to the D-Ala-D-Ala C-terminus of pentapeptide, thus blocking the addition of subunits to the peptidoglycan backbone. The resistance to VCM was first described among enterococci in the late 1980s in Europe. Subsequently, vancomycin-resistant enteococci (VRE) have been observed in many countries. The genes encoding resistance are carried on plasmids that can tranfer themselves from cell to cell and on tranponsons that can jump from plamids to the chromosome. Up to now, at least six resistance operon types are characterized, namely VanA, VanB, VanC, VanD, VanE and VanG. The VanA and VanB operons are detected on plasmids or in the chromosome, whereas the rest are found in the chromosome. In addition, Streptomyces, which is non-pathogenic, non-glycopeptide-producing actinomycete, also shows high-level resistance to VCM. In Streptomyces, novel genes (vanK and vanJ) are characterized with no counterparts found in the resistance clusters of pathogenic bacteria. The expression of vancomycin resistance pathway is induced by the VanS-VanR two component system, and D-Ala-D-Lac or D-Ala-D-Ser dipsipeptides are formed in place of D-Ala-D-Ala dipeptide. Thus, VCM cannot bind to pentadepsipeptide[D-Lac] or pentadepsipeptide[D-Ser]. The D-Ala-D-Lac variation shows high levels of resistance to VCM, especially in VanA type, wheras the D-Ala-D-Ser variation shows low levels of resistance. The modified pepidoglycan can interact with cross-linking enzymes (PBPs), thus cell wall is successfully formed.
